DTTP biosynthesis in Deinococcus proteolyticus MRP

Class: Pyrimidine metabolism. Proteins placed by automatic annotation (unreviewed entries).

Member: thymidylate synthase (EC 2.1.1.45). Genes: thyA (Deipr_1758, F0RL99)
  dUMP + (6R)-5,10-methylene-5,6,7,8-tetrahydrofolate = 7,8-dihydrofolate + dTMP [RHEA:12104]
